L-valine biosynthesis in Streptosporangium canum

Class: Amino-acid biosynthesis. Proteins placed by automatic annotation (unreviewed entries).

Sub-pathway: L-valine from pyruvate
Step 1 of 4: acetolactate synthase (EC 2.2.1.6). Genes: SAMN05216275_12621 (A0A1I3ZT52), SAMN05216275_12622 (A0A1I3ZU20)
  2 pyruvate + H(+) = (2S)-2-acetolactate + CO2 [RHEA:25249]
Step 2 of 4: ketol-acid reductoisomerase (NADP(+)) (EC 1.1.1.86); ketol-acid reductoisomerase [NAD(P)(+)] (EC 1.1.1.383). Genes: ilvC (SAMN05216275_12623, A0A1I3ZST4)
  (2R)-2,3-dihydroxy-3-methylbutanoate + NADP(+) = (2S)-2-acetolactate + NADPH + H(+) [RHEA:22068]
  (2R,3R)-2,3-dihydroxy-3-methylpentanoate + NADP(+) = (S)-2-ethyl-2-hydroxy-3-oxobutanoate + NADPH + H(+) [RHEA:13493]
Step 3 of 4: dihydroxy-acid dehydratase (EC 4.2.1.9). Genes: ilvD (SAMN05216275_11733, A0A1I3WN27)
  (2R)-2,3-dihydroxy-3-methylbutanoate = 3-methyl-2-oxobutanoate + H2O [RHEA:24809]
  (2R,3R)-2,3-dihydroxy-3-methylpentanoate = (S)-3-methyl-2-oxopentanoate + H2O [RHEA:27694]
Step 4 of 4: branched-chain-amino-acid transaminase (EC 2.6.1.42). Genes: SAMN05216275_12637 (A0A1I3ZTR8)
  L-valine + 2-oxoglutarate = 3-methyl-2-oxobutanoate + L-glutamate [RHEA:24813]
  L-leucine + 2-oxoglutarate = 4-methyl-2-oxopentanoate + L-glutamate [RHEA:18321]
  L-isoleucine + 2-oxoglutarate = (S)-3-methyl-2-oxopentanoate + L-glutamate [RHEA:24801]
